Organism: Durio zibethinus
Source: MapMan bin assignment (PLAZA 5.0)

Genes assigned to this bin (3):
- Duzib138G0515
- Duzib211G0405
- Duzib211G0569

MapMan bin: Photosynthesis > photophosphorylation > photosystem II > PS-II complex > component PsbW
Identifier: 1.1.1.2.11
Parent bin: Photosynthesis > photophosphorylation > photosystem II > PS-II complex
